Exchange/demand reaction in Gabonia massiliensis DSM 100571
Subsystem of AGORA2 Gabonia massiliensis DSM 100571, a genome-scale metabolic model of Gabonia massiliensis DSM 100571, version 2.01. It holds 79 reactions and 93 genes.
Reactions are grouped by the subsystem they have in other AGORA2 strains.

- ATP + H2O => ADP + H+ + phosphate in the cytoplasm. Demand for ATP, Cytosolic, no gene assigned.
- => DNA replication in the cytoplasm. DNA replication, encoded by (BN2628_RS12835 and BN2628_RS07450 and BN2628_RS10405 and BN2628_RS00270 and BN2628_RS02855 and BN2628_RS14365 and BN2628_RS02890 and BN2628_RS00620 and BN2628_RS16055 and BN2628_RS10745 and BN2628_RS12155) or BN2628_RS03535.
- => Protein biosynthesis in the cytoplasm. Protein biosynthesis, encoded by (BN2628_RS10230 and BN2628_RS11945 and BN2628_RS10205 and BN2628_RS10215 and BN2628_RS10155 and BN2628_RS04185 and BN2628_RS15025 and BN2628_RS03275 and BN2628_RS15015 and BN2628_RS10180 and BN2628_RS03955 and BN2628_RS10500 and BN2628_RS16610 and BN2628_RS10800 and BN2628_RS09800 and BN2628_RS10185 and BN2628_RS10190 and BN2628_RS10145 and BN2628_RS09380 and BN2628_RS00790 and BN2628_RS12575 and BN2628_RS16840 and BN2628_RS10365 and BN2628_RS10175 and BN2628_RS10235 and BN2628_RS15320 and BN2628_RS10415 and BN2628_RS15010 and BN2628_RS07060 and BN2628_RS00695 and BN2628_RS10095 and BN2628_RS09375 and BN2628_RS12470 and BN2628_RS10160 and BN2628_RS10210 and BN2628_RS01345 and BN2628_RS10245 and BN2628_RS11225 and BN2628_RS14620 and BN2628_RS10105 and BN2628_RS10165 and BN2628_RS10170 and BN2628_RS00805 and BN2628_RS10220 and BN2628_RS10195 and BN2628_RS02830 and BN2628_RS10110 and BN2628_RS10225 and BN2628_RS12535 and BN2628_RS10140 and BN2628_RS00690 and BN2628_RS03280 and BN2628_RS12205 and BN2628_RS11920 and BN2628_RS12095 and BN2628_RS10250 and BN2628_RS04170 and BN2628_RS03285 and BN2628_RS10150 and BN2628_RS12530 and BN2628_RS04175 and BN2628_RS10115 and BN2628_RS00700 and BN2628_RS00435 and BN2628_RS10200 and BN2628_RS07685 and BN2628_RS10565 and BN2628_RS10135 and BN2628_RS00430) or BN2628_RS12540 or BN2628_RS14915 or BN2628_RS03940 or BN2628_RS12525.
- => RNA transcription in the cytoplasm. RNA transcription, encoded by (BN2628_RS12545 or BN2628_RS12550) and BN2628_RS10710 and (BN2628_RS12545 or BN2628_RS12550) and BN2628_RS11635 and BN2628_RS10550 and BN2628_RS10100 and BN2628_RS06300 and BN2628_RS00865.
Boundary reactions, extracellular, both ways: 1,2-Diacyl-sn-glycerol (dioctadecanoyl, n-C18:0); 4-hydroxybenzoate; Acetate; Adenine; Adenosine; Adenosylcobalamin; L-arginine; Arsenobetaine; Biotin; calcium(2+); Cob(I)alamin; Cadmium; Chloride; Carbon dioxide; Co2+; chromate; crotonobetaine; Cu2+; L-cysteine; Cytidine; 2-deoxyadenosine; Deoxycytidine; laurate; Deoxyguanosine; Deoxyinosine; Deoxyuridine; Fe2+; Fe3+; Formate; L-fucose; D-Galacturonate; gamma-butyrobetaine; glycolaldehyde; D-glucuronate; glycine betaine; Guanosine; Reduced glutathione; proton; Water; Hg2+; L-isoleucine; Inosine; potassium; D-lactate; L-lysine; magnesium; Mn2+; Sodium; Nicotinate; Ammonium; Nitrate; O2; oxalate(2-); Lead; L-phenylalanine; Protoheme; hydrogenphosphate; (R)-Pantothenate; Diphosphate; Pyridoxal; Riboflavin; L-Rhamnose; sulfate; Succinate; Taurine; Thiamin; L-threonine; Thymidine; L-tryptophan; Urea; Uridine; L-valine; Zinc.
Boundary reactions, cytoplasm, both ways: Produced biomass; Peptidoglycan polymer (n-1 subunits).